1,6-anhydro-N-acetylmuramate degradation in Rhodoblastus sphagnicola

Class: Amino-sugar metabolism. Proteins placed by automatic annotation (unreviewed entries).

Member: anhydro-N-acetylmuramic acid kinase (EC 2.7.1.170). Genes: anmK (CCR94_00765, A0A2S6NGQ5)
  1,6-anhydro-N-acetyl-beta-muramate + ATP + H2O = N-acetyl-D-muramate 6-phosphate + ADP + H(+) [RHEA:24952]
